Transferases: glycosyltransferases (EC 2.4) in the metabolic network bigg_iJN1463 of Pseudomonas putida (strain ATCC 47054 / DSM 6125 / CFBP 8728 / NCIMB 11950 / KT2440)

- Nicotinate-nucleotide dimethylbenzimidazole phosphoribosyltransferase (NNDMBRT): nicotinate beta-D-ribonucleotide + 5,6-dimethylbenzimidazole => alpha-ribazole 5'-phosphate + H(+) + nicotinate [cytoplasm]. Genes: PP_1679. EC 2.4.2.21
- Guanine phosphoribosyltransferase (GUAPRT): 5-phospho-alpha-D-ribose 1-diphosphate + guanine => GMP + diphosphate [cytoplasm]. Genes: PP_0747. EC 2.4.2.8, 2.4.2.22
- Hypoxanthine phosphoribosyltransferase (Hypoxanthine) (HXPRT): 5-phospho-alpha-D-ribose 1-diphosphate + hypoxanthine => IMP + diphosphate [cytoplasm]. Genes: PP_0747. EC 2.4.2.8
- UDP-N-acetylglucosamine-N-acetylmuramyl-(pentapeptide)pyrophosphoryl-undecaprenol N-acetylglucosamine transferase (UAGPT3): UDP-N-acetyl-alpha-D-glucosamine + Undecaprenyl-diphospho-N-acetylmuramoyl-L-alanyl-D-glutamyl-meso-2,6-diaminopimeloyl-D-alanyl-D-alanine => UDP + H(+) + Undecaprenyl-diphospho-N-acetylmuramoyl-(N-acetylglucosamine)-L-ala-D-glu-meso-2,6-diaminopimeloyl-D-ala-D-ala [cytoplasm]. Genes: PP_1337. EC 2.4.1.227
- ATP phosphoribosyltransferase (ATPPRT): 5-phospho-alpha-D-ribose 1-diphosphate + ATP + 3 H(+) => diphosphate + 1-(5-Phosphoribosyl)-ATP [cytoplasm]. Genes: PP_0965 and PP_4890. EC 2.4.2.17
- Glutamine phosphoribosyldiphosphate amidotransferase (GLUPRT): 5-phospho-alpha-D-ribose 1-diphosphate + L-glutamine + H2O => diphosphate + 5-phospho-beta-D-ribosylamine + L-glutamate [cytoplasm]. Genes: PP_2000. EC 2.4.2.14
- Nicotinate-nucleotide diphosphorylase (carboxylating) (NNDPR): 5-phospho-alpha-D-ribose 1-diphosphate + 2 H(+) + quinolinate => nicotinate beta-D-ribonucleotide + diphosphate + CO2 [cytoplasm]. Genes: PP_0787. EC 2.4.2.19
- Orotate phosphoribosyltransferase (ORPT): orotidine 5'-phosphate + diphosphate <=> 5-phospho-alpha-D-ribose 1-diphosphate + orotate [cytoplasm]. Genes: PP_5291. EC 2.4.2.10
- Xanthine phosphoribosyltransferase (XPPT): 5-phospho-alpha-D-ribose 1-diphosphate + xanthine => XMP + diphosphate [cytoplasm]. Genes: PP_5256 or PP_0747. EC 2.4.2.22
- Adenine phosphoribosyltransferase (ADPT): 5-phospho-alpha-D-ribose 1-diphosphate + adenine => diphosphate + AMP [cytoplasm]. Genes: PP_4266. EC 2.4.2.7
- Anthranilate phosphoribosyltransferase (ANPRT): 5-phospho-alpha-D-ribose 1-diphosphate + anthranilate => diphosphate + N-(5-phospho-beta-D-ribosyl)anthranilate [cytoplasm]. Genes: PP_0421. EC 2.4.2.18
- Pyrimidine-nucleoside phosphorylase (uracil) (PYNP2r): uridine + phosphate <=> alpha-D-ribose 1-phosphate + uracil [cytoplasm]. EC 2.4.2.2, 2.4.2.3
- Amylomaltase (maltotriose) (AMALT1): D-glucose + alpha-maltotetraose <=> D-maltose + alpha-maltotriose [cytoplasm]. Genes: PP_4052. EC 2.4.1.25
- Uracil phosphoribosyltransferase (UPPRT): 5-phospho-alpha-D-ribose 1-diphosphate + uracil => diphosphate + UMP [cytoplasm]. Genes: PP_4997 or PP_0746. EC 2.4.2.9
